Sulfur Metabolism (Propanesulfonate) (SMP0423835, PW437361)

Organism: Sutterella parvirubra YIT 11816
Category: Metabolite Pathway / Metabolic
Propagated by homology from SMP0000941

Description
The sulfur metabolism pathway starts in three possible ways. The first is the uptake of sulfate through an active transport reaction via a sulfate transport system containing an ATP-binding protein which hydrolyses ATP. Sulfate is converted by the sulfate adenylyltransferase enzymatic complex to adenosine phosphosulfate through the addition of adenine from a molecule of ATP, along with one phosphate group. Adenosine phosphosulfate is further converted to phoaphoadenosine phosphosulfate through an ATP hydrolysis and dehydrogenation reaction by the adenylyl-sulfate kinase. Phoaphoadenosine phosphosulfate is finally dehydrogenated and converted to sulfite by phosphoadenosine phosphosulfate reductase. This reaction requires magnesium, and adenosine 3',5'-diphosphate is the bi-product. A thioredoxin is also oxidized. Sulfite can also be produced from the dehydrogenation of cyanide along with the conversion of thiosulfate to thiocyanate by the thiosulfate sulfurtransferase enzymatic complex. Sulfite next undergoes a series of reactions that lead to the production of pyruvic acid, which is a precursor for pathways such as gluconeogenesis. The first reaction in this series is the conversion of sulfite to hydrogen sulfide through hygrogenation and the deoxygenation of sulfite to form a water molecule. The reaction is catalyzed by the sulfite reductase [NADPH] flavoprotein alpha and beta components. Siroheme, 4Fe-4S, flavin mononucleotide, and FAD function as cofactors or prosthetic groups. Hydrogen sulfide next undergoes dehydrogenation in a reversible reaction to form L-Cysteine and acetic acid, via the cysteine synthase complex and the coenzyme pyridoxal 5'-phosphate. L-Cysteine is dehydrogenated and converted to 2-aminoacrylic acid (a bronsted acid) and hydrogen sulfide(which may be reused) by a larger enzymatic complex composed of cysteine synthase A/B, protein malY, cystathionine-β-lyase, and tryptophanase, along with the coenzyme pyridoxal 5'-phosphate. 2-aminoacrylic acid isomerizes to 2-iminopropanoate, which along with a water molecule and a hydrogen ion is lastly converted to pyruvic acid and ammonium in a spontaneous fashion. The second possible initial starting point for sulfur metabolism is the import of taurine(an alternate sulfur source) into the cytoplasm via the taurine ABC transporter complex. Taurine, oxoglutaric acid, and oxygen are converted to sulfite by the alpha-ketoglutarate-dependent taurine dioxygenase. Carbon dioxide, succinic acid, and aminoacetaldehyde are bi-products of this reaction. Sulfite next enters pyruvic acid synthesis as already described. The third variant of sulfur metabolism starts with the import of an alkyl sulfate, in this case 1-butanesulfonate, into the cytoplasm via an aliphatic sulfonate ABC transporter complex which hydrolyses ATP. 1-butanesulfonate is dehydrogenated and along with oxygen is converted to sulfite and betaine aldehyde by the FMNH2-dependent alkanesulfonate monooxygenase enzyme. Water and flavin mononucleotide(which is used in a subsequent reaction as a prosthetic group) are also produced. Sulfite is next converted to pyruvic acid by the process already described.

Reactions among these elements
1. 2-Aminoacrylic acid => 2-iminopropanoate
2. 2-iminopropanoate + Water + Hydrogen Ion => Ammonium + Pyruvic acid

Proteins
Tryptophan synthase beta chain; Inositol-1-monophosphatase; ATP-dependent DNA helicase recG; Pyruvate dehydrogenase

Genes in the diagram
HMPREF9440_02526, HMPREF9440_02525, bipA, HMPREF9440_02183, trpB

Compounds and other labels in the diagram
2-Aminoacrylic acid; 2-iminopropanoate; 3-(N-morpholino)propanesulfonate; Acetic acid; Adenosine 3',5'-diphosphate; Adenosine diphosphate; Adenosine phosphosulfate; Adenosine triphosphate; Aminoacetaldehyde; Ammonium; Carbon dioxide; Cyanide; Flavin Mononucleotide; FMNH2; Hydrogen Ion; Hydrogen sulfide; L-Cysteine; Magnesium; Molybdenum; NADP; NADPH; O-Acetylserine; oxidized thioredoxin ; Oxoglutaric acid; Oxygen; Phosphate; Phosphoadenosine phosphosulfate; Protein; Pyridoxal 5'-phosphate; Pyrophosphate; Pyruvic acid; reduced thioredoxin; Succinic acid; Sulfate; Sulfite; Taurine; Thiocyanate; Thiosulfate; Water; Betaine aldehyde